EMBL GEMs Ureaplasma diversum NCTC 246: Transport, Outer Membrane
Organism: Ureaplasma diversum NCTC 246
5 reactions.
The model file names no subsystems; reactions are grouped by the subsystem or pathway that their identifiers have in BiGG, VMH, KEGG or MetaCyc, so a group may be only a fragment of its pathway.

1. 4-hydroxybenzaldehyde transport via diffusion (extracellular to periplasm) (4HBALDtex)
   4-Hydroxybenzaldehyde [extracellular space] ⇌ 4-Hydroxybenzaldehyde [periplasm]

2. 4-Hydroxybenzoate transport (extracellular) (4HBZtex)
   4-Hydroxybenzoate [extracellular space] ⇌ 4-Hydroxybenzoate [periplasm]

3. Benzaldehyde transport via diffusion (Extra-organism to periplasm) (BZALtex)
   Benzaldehyde [periplasm] ⇌ Benzaldehyde [extracellular space]

4. Fe-enterobactin transport via ton system (extracellular) (FEENTERtonex)
   Fe-enterobactin [extracellular space] + H+ [periplasm] → H+ [cytosol] + Fe-enterobactin [periplasm]

5. Salmochelin S4 Fe III transport via ton system extracellular (SALCHS4FEtonex)
   H+ [periplasm] + Salmochelin-S4-Fe-III [extracellular space] → H+ [cytosol] + Salmochelin-S4-Fe-III [periplasm]